Hexose metabolism in Mesorhizobium sanjuanii

Class: Carbohydrate metabolism. Proteins placed by automatic annotation (unreviewed entries).

Member: aldose 1-epimerase (EC 5.1.3.3). Genes: CN311_17670 (A0A2A6FDS8)
  alpha-D-glucose = beta-D-glucose [RHEA:10264]
